Organism: Lusitaniella coriacea LEGE 07157. Proteins placed by automatic annotation (unreviewed entries).

Sub-pathway: glutathione from L-cysteine and L-glutamate
Step 2 of 2: glutathione synthase (EC 6.3.2.3). Genes: gshB (IQ249_06540, A0A8J7DV45)
  gamma-L-glutamyl-L-cysteine + glycine + ATP = glutathione + ADP + phosphate + H(+) [RHEA:13557]

Pathway: glutathione biosynthesis (sulfur metabolism) in Lusitaniella coriacea LEGE 07157.
